Regulon: AALP_AA2G210700 targets
Species: Arabis alpina
Database: PlantRegMap
Method: promoter motif matches that lie in conserved elements or pass the FunTFBS conservation filter

Targets with a functional binding site (FunTFBS) (72):
AALP_AA1G020700, AALP_AA1G033200, AALP_AA1G049800, AALP_AA1G098100, AALP_AA1G098200, AALP_AA1G111600, AALP_AA1G125800, AALP_AA1G180800, AALP_AA1G194100, AALP_AA1G251900, AALP_AA1G252000, AALP_AA1G266700, AALP_AA1G270100, AALP_AA1G270200, AALP_AA1G272600, AALP_AA1G272700, AALP_AA2G164300, AALP_AA2G208100, AALP_AA2G227700, AALP_AA2G234600, AALP_AA2G261500, AALP_AA3G093600, AALP_AA3G131500, AALP_AA3G168700, AALP_AA3G318600,
AALP_AA4G043000, AALP_AA4G046800, AALP_AA4G055200, AALP_AA4G108500, AALP_AA4G115000, AALP_AA4G127900, AALP_AA4G181400, AALP_AA4G242400, AALP_AA4G254800, AALP_AA4G254900, AALP_AA4G257900, AALP_AA5G017800, AALP_AA5G062800, AALP_AA5G103500, AALP_AA5G169500, AALP_AA5G169600, AALP_AA5G275400, AALP_AA6G045400, AALP_AA6G046500, AALP_AA6G079900, AALP_AA6G121500, AALP_AA6G140000, AALP_AA6G204100, AALP_AA6G272200, AALP_AA7G067400,
AALP_AA7G102900, AALP_AA7G133400, AALP_AA7G196200, AALP_AA7G253100, AALP_AA8G096700, AALP_AA8G139200, AALP_AA8G151600, AALP_AA8G177300, AALP_AA8G213900, AALP_AA8G219200, AALP_AA8G230200, AALP_AA8G235100, AALP_AA8G347400, AALP_AA8G352500, AALP_AA8G358800, AALP_AA8G460100, AALP_AA8G462400, AALP_AA8G469500, AALP_AA8G469600, AALP_AA8G475200, AALP_AAs56901U000200, PFK

Targets with a motif in a conserved element (191):
AALP_AAs55656U000100, AALP_AA3G292000, AALP_AA6G146600, AALP_AA2G047000, AALP_AA2G133500, AALP_AA3G104000, AALP_AA6G058300, AALP_AA5G052400, AALP_AA1G320200, AALP_AA6G083000, AALP_AA8G094900, AALP_AA4G129700, AALP_AA6G326900, AALP_AA6G162700, AALP_AA8G389600, AALP_AA8G238400, AALP_AA8G031900, AALP_AA7G205400, AALP_AA1G217300, AALP_AA1G160600, AALP_AA6G346400, AALP_AA1G267000, AALP_AA2G228000, AALP_AA8G420200, AALP_AA7G261800,
AALP_AA7G159500, AALP_AA8G106100, AALP_AA6G156400, AALP_AA7G179300, AALP_AA3G263800, AALP_AA8G148300, AALP_AA8G248500, AALP_AA5G057000, AALP_AA2G255800, AALP_AA4G000100, AALP_AA6G233600, AALP_AA6G226400, AALP_AA8G491600, AALP_AA6G025100, AALP_AA6G019900, AALP_AA6G334000, AALP_AA6G132700, AALP_AA8G094800, AALP_AA6G164300, AALP_AA4G147100, AALP_AA8G058100, AALP_AA8G379800, AALP_AA2G167800, AALP_AA8G165600, AALP_AA8G076300,
AALP_AA4G020400, AALP_AA2G224100, AALP_AA6G270400, AALP_AA8G482500, AALP_AAs60586U000100, AALP_AA8G420100, AALP_AA2G122000, AALP_AA7G027000, AALP_AA8G389700, AALP_AA7G032800, AALP_AA4G187400, AALP_AA1G196400, AALP_AA1G137800, AALP_AA3G311900, AALP_AA1G340000, AALP_AA6G179200, AALP_AA2G145500, AALP_AA8G256600, AALP_AA4G263200, AALP_AA4G261200, AALP_AA1G211900, AALP_AA8G197900, AALP_AA8G177500, AALP_AA6G300000, AALP_AA3G085200,
AALP_AA3G184900, AALP_AA8G087400, AALP_AA2G213900, AALP_AA4G217300, AALP_AA6G101300, AALP_AA1G003400, AALP_AA1G127100, AALP_AA5G148000, AALP_AA6G069400, AALP_AAs39864U000100, AALP_AA8G065100, AALP_AAs47289U000400, AALP_AA3G233500, AALP_AA6G175200, AALP_AAs44256U000200, AALP_AA3G359900, AALP_AA6G316600, AALP_AA3G277700, AALP_AA3G196800, AALP_AA5G224800, AALP_AA1G276600, AALP_AA7G278900, AALP_AA3G173300, AALP_AA7G077200, AALP_AA5G086400,
AALP_AA1G247400, AALP_AA3G106800, AALP_AA1G276500, AALP_AA8G183600, AALP_AA3G170600, AALP_AA1G185300, AALP_AA8G072300, AALP_AA4G170100, LIP1P, AALP_AA4G033500, AALP_AA1G245400, AALP_AA5G087800, AALP_AA6G303700, AALP_AA3G281900, AALP_AA5G053900, AALP_AA8G376600, AALP_AA3G026100, AALP_AA6G216200, AALP_AA6G019800, AALP_AA1G042300, AALP_AA6G106800, AALP_AA4G242300, AALP_AA8G325300, AALP_AA3G125500, AALP_AA8G131500,
AALP_AA8G129900, AALP_AA8G430300, AALP_AA2G104500, AALP_AA3G277600, AALP_AA2G117400, AALP_AA1G236700, AALP_AA4G232400, AALP_AA5G081000, AALP_AA8G026300, AALP_AA4G225500, AALP_AA7G163900, AALP_AA4G023500, AALP_AA7G209100, AALP_AA6G299900, AALP_AA5G250200, AALP_AA8G063900, AALP_AA2G033900, AALP_AA5G079800, AALP_AA8G282000, AALP_AA5G272300, AALP_AA1G310600, AALP_AA5G268000, AALP_AA3G263700, AALP_AA3G145400, AALP_AA7G271600,
AALP_AA3G153700, AALP_AA7G028000, AALP_AAs72355U000300, AALP_AA8G230700, AALP_AA8G148200, AALP_AA8G026800, AALP_AA6G059200, AALP_AA4G168000, AALP_AA2G210500, AALP_AA4G008400, AALP_AA4G209400, AALP_AA8G071700, AALP_AA6G002300, AALP_AA6G315500, AALP_AA6G101400, AALP_AA6G083100, AALP_AA8G184000, AALP_AA1G218300, AALP_AA8G247600, AALP_AA6G062600, AALP_AA4G117800, AALP_AA1G250800, AALP_AA8G457800, AALP_AA8G413100, AALP_AA4G059200,
AALP_AA3G155000, AALP_AA4G141000, AALP_AA8G212400, AALP_AA8G427900, AALP_AAs48252U000400, AALP_AA8G050000, AALP_AA3G185000, AALP_AA8G217800, AALP_AA8G108900, AALP_AA4G067100, AALP_AA7G209200, AALP_AA6G043300, AALP_AA4G147200, AALP_AA8G475600, AALP_AA1G096000, AALP_AA8G226100
